Organism: Homo sapiens
Evidence: text mining, prediction, high-throughput screens or automatic expansion of pathway diagrams; not curated as such by hand

Text-mined or predicted regulation:
- CLK1 (Dual specificity protein kinase CLK1) acts on [this gene product] [NetworKIN; PMID 17570479]
- Transcription factors without a cited paper, each regulates transcription of [this gene product]: AHR, ARNT, CEBPB, ESRRA, ETV6, FOSL2, FOXA2, FOXM1, FOXO1, GRHL2, JUN, MBD3, MNT, MYOD1, NCOA1, NCOA2, NCOA3, NFIC, NFKB1, NR1H3, NR5A2, PGR, POU5F1, PPARG, PROX1, RUNX2, SMAD3, SMAD4, STAT3, TEAD4, TFAP2A, TP53, TP63, TWIST1, VDR, ZNF143, ZNF217 [ReMap, DoRothEA confidence D]; CEBPA, E2F1, EGR1, EPAS1, GATA2, HNF4A, PRDM14, STAT1 [PAZAR, DoRothEA confidence D]; CTCF [ENCODE-proximal, PAZAR, ReMap, DoRothEA confidence B]; FOS, GATA3, TFAP2C [PAZAR, ReMap, DoRothEA confidence B]; FOXP1 [ARACNe-GTEx, PAZAR, DoRothEA confidence D]; MYC [ENCODE-proximal]; NR2F2, NR3C1, PBX3, TCF12, TEAD1 [ARACNe-GTEx, ReMap, DoRothEA confidence C]

Target: PRICKLE2
Identifier: Q7Z3G6
Protein name: Prickle-like protein 2